Organism: Triticum aestivum
Source: MapMan bin assignment (PLAZA 5.0)

Genes assigned to this bin (5):
LOC123134136, LOC123144636, LOC123149575, LOC123159825, LOC123167176

MapMan bin: Coenzyme metabolism > coenzyme A biosynthesis > phosphopantothenoylcysteine synthetase
Identifier: 7.4.3
Parent bin: Coenzyme metabolism > coenzyme A biosynthesis
